MapMan bin: RNA biosynthesis > RNA polymerase I-dependent transcription > transcription termination factor (TTF1)
Species: Davidia involucrata
Database: MapMan bin assignment (PLAZA 5.0)
Identifier: 15.2.6
Parent bin: RNA biosynthesis > RNA polymerase I-dependent transcription

Genes assigned to this bin (1):
- Dinv29349
